Organism: Chiloscyllium punctatum. Proteins placed by automatic annotation (unreviewed entries).

Sub-pathway: (S)-dihydroorotate from bicarbonate
Step 2 of 3: aspartate carbamoyltransferase (EC 2.1.3.2); carbamoyl-phosphate synthase (glutamine-hydrolyzing) (EC 6.3.5.5); dihydroorotase (EC 3.5.2.3); carbamoyl-phosphate synthase (ammonia) (EC 6.3.4.16); glutaminase (EC 3.5.1.2). Genes: chiPu_0014808 (A0A401T110)
  carbamoyl phosphate + L-aspartate = N-carbamoyl-L-aspartate + phosphate + H(+) [RHEA:20013]
  hydrogencarbonate + L-glutamine + 2 ATP + H2O = carbamoyl phosphate + L-glutamate + 2 ADP + phosphate + 2 H(+) [RHEA:18633]
  (S)-dihydroorotate + H2O = N-carbamoyl-L-aspartate + H(+) [RHEA:24296]
  hydrogencarbonate + NH4(+) + 2 ATP = carbamoyl phosphate + 2 ADP + phosphate + 2 H(+) [RHEA:18029]
  L-glutamine + H2O = L-glutamate + NH4(+) [RHEA:15889]

Sub-pathway: orotate from (S)-dihydroorotate (quinone route)
Step 1 of 1: dihydroorotate dehydrogenase (quinone) (EC 1.3.5.2). Genes: chiPu_0006117 (A0A401SBA7)
  (S)-dihydroorotate + a quinone = orotate + a quinol [RHEA:30187]

Sub-pathway: UMP from orotate
Step 2 of 2: orotidine-5'-phosphate decarboxylase (EC 4.1.1.23); orotate phosphoribosyltransferase (EC 2.4.2.10). Genes: chiPu_0007638 (A0A401SFN6)
  orotidine 5'-phosphate + H(+) = UMP + CO2 [RHEA:11596]
  orotidine 5'-phosphate + diphosphate = orotate + 5-phospho-alpha-D-ribose 1-diphosphate [RHEA:10380]

Not placed at a step:
Other members. Genes: chiPu_0033244 (A0A401U1U8)

Pathway: UMP biosynthesis via de novo pathway (pyrimidine metabolism) in Chiloscyllium punctatum.
